# CCL5
Organism: Callithrix jacchus

Receptors in cell-cell communication lists:
ACKR2: listed by ConnectomeDB2025; inferred from the human pair; PMID 25297873, 9405404
CCR1: listed by ConnectomeDB2025; inferred from the human pair; PMID 11116158, 12270118, 14637022, 9289016, 9624164
CCR10: listed by ConnectomeDB2025; inferred from the human pair; PMID 9364936
CCR3: listed by ConnectomeDB2025; inferred from the human pair; PMID 8642344, 9289016
CCR4: listed by ConnectomeDB2025; inferred from the human pair; PMID 12270118, 8573157
CCR5: listed by ConnectomeDB2025; inferred from the human pair; PMID 10318947, 10477718, 11116158, 11700073, 14637022, 8663314, 9289016
CCRL2: listed by ConnectomeDB2025; inferred from the human pair; PMID 18397265
DARC: listed by ConnectomeDB2025; inferred from the human pair; PMID 12081195, 13679391, 15358176, 17416748
DPP4: listed by ConnectomeDB2025; inferred from the human pair; PMID 9516414
SDC1: listed by ConnectomeDB2025; inferred from the human pair; PMID 14637022
SDC4: listed by ConnectomeDB2025; inferred from the human pair; PMID 14637022